Phospholipid biosynthesis in Rummeliibacillus stabekisii PP9

Genome GCF_001617605.1 (Bacilli); 7 of 8 orthologous groups present.

- PlsC, 1-acyl-sn-glycerol-3-phosphate acyltransferase (COG0204; EC 2.3.1.51): ATY39_RS03725 (WP_066786023.1, 197 aa)
  a 1-acyl-sn-glycero-3-phosphate + an acyl-CoA = a 1,2-diacyl-sn-glycero-3-phosphate + CoA
- CdsA, CDP-diglyceride synthetase (COG0575; EC 2.7.7.41): ATY39_RS03145 (WP_066785692.1, 264 aa)
  a 1,2-diacyl-sn-glycero-3-phosphate + CTP + H(+) = a CDP-1,2-diacyl-sn-glycerol + diphosphate
- Cls, Phosphatidylserine/phosphatidylglycerophosphate/cardiolipin synthase (COG1502; EC 2.7.8.8): ATY39_RS12655 (WP_066790300.1, 485 aa)
  a CDP-1,2-diacyl-sn-glycerol + L-serine = a 1,2-diacyl-sn-glycero-3-phospho-L-serine + CMP + H(+)
- Psd, Phosphatidylserine decarboxylase (COG0688; EC 4.1.1.65): ATY39_RS04095 (WP_066786219.1, 259 aa)
  a 1,2-diacyl-sn-glycero-3-phospho-L-serine + H(+) = a 1,2-diacyl-sn-glycero-3-phosphoethanolamine + CO2
- PgsA, Phosphatidylglycerophosphate synthase (COG0558; EC 2.7.8.5): ATY39_RS03315 (WP_066785797.1, 192 aa)
  a CDP-1,2-diacyl-sn-glycerol + sn-glycerol 3-phosphate = a 1,2-diacyl-sn-glycero-3-phospho-(1'-sn-glycero-3'-phosphate) + CMP + H(+)
- PgpA, Phosphatidylglycerophosphatase A (COG1267; EC 3.1.3.27): ATY39_RS01620 (WP_066784859.1, 181 aa)
  a 1,2-diacyl-sn-glycero-3-phospho-(1'-sn-glycero-3'-phosphate) + H2O = a 1,2-diacyl-sn-glycero-3-phospho-(1'-sn-glycerol) + phosphate
- PgpB, Membrane-associated phospholipid phosphatase (COG0671; EC 3.1.3.27): ATY39_RS12310 (WP_066790199.1, 192 aa), ATY39_RS13515 (WP_066790613.1, 219 aa)
  a 1,2-diacyl-sn-glycero-3-phospho-(1'-sn-glycero-3'-phosphate) + H2O = a 1,2-diacyl-sn-glycero-3-phospho-(1'-sn-glycerol) + phosphate
Not found in this genome: PlsB (COG2937)
